Organism: Candidatus Malacoplasma girerdii. Proteins placed by automatic annotation (unreviewed entries).

Sub-pathway: AMP from ADP
Step 1 of 1: adenylate kinase (EC 2.7.4.3). Genes: adk (MGM1_0910, A0A097SSA5)
  AMP + ATP = 2 ADP [RHEA:12973]

Sub-pathway: AMP from adenine
Step 1 of 1: adenine phosphoribosyltransferase (EC 2.4.2.7). Genes: apt (MGM1_4080, A0A097ST56)
  AMP + diphosphate = 5-phospho-alpha-D-ribose 1-diphosphate + adenine [RHEA:16609]

Pathway: AMP biosynthesis via salvage pathway (purine metabolism) in Candidatus Malacoplasma girerdii.
